Histidine metabolism - Fusobacterium hominis
KEGG pathway fho00340
Organism: Fusobacterium hominis (Prokaryotes > Bacteria > Fusobacteriota > Fusobacterium)
Derived from the reference map by orthology, which does not show that the pathway is active here.
Class: Metabolism > Amino acid metabolism

[Histidine degradation, histidine => N-formiminoglutamate => glutamate (module M00045, partly present)]
(1) L-Histidine => Urocanate. L-Histidine <=> Urocanate + Ammonia (R01168, EC 4.3.1.3). Catalysed by histidine ammonia-lyase: hutH (H9Q81_06545).
(2) Urocanate => 4-Imidazolone-5-propanoate. 4-Imidazolone-5-propanoate <=> Urocanate + H2O (R02914, EC 4.2.1.49). Catalysed by urocanate hydratase: H9Q81_06540.
(3) 4-Imidazolone-5-propanoate => N-Formimino-L-glutamate. 4-Imidazolone-5-propanoate + H2O <=> N-Formimino-L-glutamate (R02288, EC 3.5.2.7). Catalysed by imidazolonepropionase: H9Q81_06535.
(4) N-Formimino-L-glutamate => N-Formyl-L-glutamate. Reaction R02286. No gene is listed for this step.
(5) N-Formyl-L-glutamate => L-Glutamate. Reaction R00525. No gene is listed for this step.

[Further reactions]
- Urocanate => Dihydrourocanate. Dihydrourocanate + Acceptor <=> Urocanate + Reduced acceptor (R10330, EC 1.3.99.33). Catalysed by urocanate reductase: H9Q81_04415.
